L-arginine biosynthesis in Xanthomonas campestris pv. campestris str. B100

Class: Amino-acid biosynthesis. Proteins placed by automatic annotation (unreviewed entries).

Sub-pathway: N(2)-acetyl-L-ornithine from L-glutamate
Step 2 of 4: acetylglutamate kinase (EC 2.7.2.8). Genes: argB (XCCB100_1934, B0RS52)
  N-acetyl-L-glutamate + ATP = N-acetyl-L-glutamyl 5-phosphate + ADP [RHEA:14629]
Step 4 of 4: acetylornithine transaminase (EC 2.6.1.11). Genes: argD (XCCB100_0902, B0RP62)
  N(2)-acetyl-L-ornithine + 2-oxoglutarate = N-acetyl-L-glutamate 5-semialdehyde + L-glutamate [RHEA:18049]

Sub-pathway: carbamoyl phosphate from bicarbonate
Step 1 of 1: carbamoyl-phosphate synthase (glutamine-hydrolyzing) (EC 6.3.5.5). Genes: carA (XCCB100_2129, B0RSP6)
  hydrogencarbonate + L-glutamine + 2 ATP + H2O = carbamoyl phosphate + L-glutamate + 2 ADP + phosphate + 2 H(+) [RHEA:18633]
  L-glutamine + H2O = L-glutamate + NH4(+) [RHEA:15889]
Step 1 of 1: carbamoyl-phosphate synthase (glutamine-hydrolyzing) (EC 6.3.5.5); carbamoyl-phosphate synthase (ammonia) (EC 6.3.4.16). Genes: carB (XCCB100_2131, B0RSP8)
  hydrogencarbonate + L-glutamine + 2 ATP + H2O = carbamoyl phosphate + L-glutamate + 2 ADP + phosphate + 2 H(+) [RHEA:18633]
  hydrogencarbonate + NH4(+) + 2 ATP = carbamoyl phosphate + 2 ADP + phosphate + 2 H(+) [RHEA:18029]

Sub-pathway: L-arginine from L-ornithine and carbamoyl phosphate
Step 2 of 3: argininosuccinate synthase (EC 6.3.4.5). Genes: argG (XCCB100_1932, A0A0R4J6R7)
  L-citrulline + L-aspartate + ATP = 2-(N(omega)-L-arginino)succinate + AMP + diphosphate + H(+) [RHEA:10932]

Not placed at a step:
Member: N-acetylornithine carbamoyltransferase (EC 2.1.3.9). Genes: argF (XCCB100_1930, B0RS48)
  N(2)-acetyl-L-ornithine + carbamoyl phosphate = N(2)-acetyl-L-citrulline + phosphate + H(+) [RHEA:18609]
Member. Genes: argE (XCCB100_1933, B0RS51)
  N(2)-acetyl-L-citrulline + H2O = L-citrulline + acetate [RHEA:61092]
